A KEGG organism pathway
Organism: Molossus molossus (Pallas's mastiff bat) (Eukaryotes > Animals > Mammals > Chiroptera)
Derived from the reference map by orthology, which does not show that the pathway is active here.

## Genes
- OXA1L (118620244): mitochondrial inner membrane protein OXA1L [K03217]
- SRP54 (118624240): signal recognition particle 54 kDa protein [K03106; EC 3.6.5.4]
- SEC61A1 (118618133): protein transport protein Sec61 subunit alpha [K10956]
- SEC61A2 (118615242): protein transport protein Sec61 subunit alpha [K10956]
- SEC61B (118629784): protein transport protein Sec61 subunit beta [K09481]
- SEC61G (118620017): protein transport protein Sec61 subunit gamma [K07342]
- SEC62 (118617077): translocation protein SEC62 isoform X1 [K12275]
- SEC63 (118621276): translocation protein SEC63 homolog isoform X1 [K09540]
- HSPA5 (118629806): endoplasmic reticulum chaperone BiP [K09490; EC 5.6.1.10]
- SRP9 (118640565): signal recognition particle 9 kDa protein [K03109]
- 118627158: signal recognition particle 14 kDa protein-like [K03104]
- SRP14 (118625015): signal recognition particle 14 kDa protein [K03104]
- SRP72 (118632340): signal recognition particle subunit SRP72 isoform X1 [K03108]
- SRP68 (118634443): signal recognition particle subunit SRP68 isoform X1 [K03107]
- SRP19 (118641381): signal recognition particle 19 kDa protein isoform X1 [K03105]
- SRPRA (118639947): signal recognition particle receptor subunit alpha [K13431]
- SRPRB (118633361): signal recognition particle receptor subunit beta [K12272]
- SPCS1 (118633253): signal peptidase complex subunit 1 isoform X1 [K12946; EC 3.4.-.-]
- SPCS2 (118628851): signal peptidase complex subunit 2 isoform X1 [K12947; EC 3.4.-.-]
- SPCS3 (118623057): signal peptidase complex subunit 3 [K12948; EC 3.4.-.-]
- SEC11C (118618522): signal peptidase complex catalytic subunit SEC11C [K13280; EC 3.4.21.89]
- SEC11A (118640882): signal peptidase complex catalytic subunit SEC11A isoform X1 [K13280; EC 3.4.21.89]
- 118633945: LOW QUALITY PROTEIN: mitochondrial inner membrane protease subunit 1-like [K09647; EC 3.4.21.-]
- IMMP1L (118628429): mitochondrial inner membrane protease subunit 1 [K09647; EC 3.4.21.-]
- 118642794: mitochondrial inner membrane protease subunit 1-like [K09647; EC 3.4.21.-]
- IMMP2L (118619761): mitochondrial inner membrane protease subunit 2 isoform X1 [K09648; EC 3.4.21.-]

This pathway is Protein export - Molossus molossus (Pallas's mastiff bat).
KEGG pathway mmf03060
Class: Genetic Information Processing > Folding, sorting and degradation

The protein export is the active transport of proteins from the cytoplasm to the exterior of the cell, or to the periplasmic compartment in Gram-negative bacteria. The sec dependent pathway is the general protein export system that transports newly synthesized proteins into or across the cell membrane. The translocation channel is formed from a conserved trimeric membrane protein complex, called the Sec61/SecY complex. The twin-arginine translocation (Tat) pathway is another protein transport system that transports folded proteins in bacteria, archaea, and chloroplasts. Many Tat systems comprise three functionally different membrane proteins, TatA, TatB, and TatC, but TatA and TatE seem to have overlapping functions, with TatA having by far the more important role.
